One subsystem of EMBL GEMs Afifella pfennigii DSM 17143, a genome-scale metabolic model of Afifella pfennigii DSM 17143: 6 reactions and 13 genes.
The model file names no subsystems; reactions are grouped by the subsystem or pathway that their identifiers have in BiGG, VMH, KEGG or MetaCyc, so a group may be only a fragment of its pathway.

- L-Alanine <=> D-Alanine in the cytosol. Alanine racemase (EC 5.1.1.1), encoded by WP_084174516.1.
- 2-Oxoglutarate + L-Alanine <=> L-Glutamate + Pyruvate in the cytosol. L-alanine transaminase (EC 2.6.1.2), encoded by WP_026380000.1 or WP_026381059.1.
- 2-Oxoglutarate + L-Aspartate <=> L-Glutamate + Oxaloacetate in the cytosol. Aspartate transaminase (EC 2.6.1.1), encoded by WP_026379717.1 or WP_026380000.1 or WP_026380028.1 or WP_034492014.1 or WP_084174801.1.
- L-Asparagine + H2O => L-Aspartate + Ammonium in the cytosol. L-asparaginase (EC 3.5.1.38), encoded by WP_051631056.1.
- L-Aspartate + ATP + L-Glutamine + H2O => AMP + L-Asparagine + L-Glutamate + H+ + Diphosphate in the cytosol. Asparagine synthase (glutamine-hydrolysing) (EC 6.3.5.4), encoded by WP_026380377.1 or WP_026380420.1 or WP_026380734.1 or WP_084174951.1.
- L-Aspartate + H2O + O2 => Hydrogen peroxide + Ammonium + Oxaloacetate in the cytosol. L-aspartate oxidase (EC 1.4.3.2), encoded by WP_026381141.1.

Genes: WP_084174516.1, WP_026380000.1, WP_026381059.1, WP_051631056.1, WP_026380377.1, WP_026380420.1, WP_026380734.1, WP_084174951.1, WP_026381141.1, WP_026379717.1, WP_026380028.1, WP_034492014.1, WP_084174801.1

Subsystem: Alanine and Aspartate Metabolism